L-proline biosynthesis in Dictyoglomus turgidum DSM 6724

Class: Amino-acid biosynthesis. Proteins placed by automatic annotation (unreviewed entries).

Sub-pathway: L-proline from L-glutamate 5-semialdehyde
Step 1 of 1: pyrroline-5-carboxylate reductase (EC 1.5.1.2). Genes: proC (Dtur_1304, B8E0D3)
  L-proline + NADP(+) = (S)-1-pyrroline-5-carboxylate + NADPH + 2 H(+) [RHEA:14109]
  L-proline + NAD(+) = (S)-1-pyrroline-5-carboxylate + NADH + 2 H(+) [RHEA:14105]
